One subsystem of EMBL GEMs Jiangella alkaliphila DSM 45079, a genome-scale metabolic model of Jiangella alkaliphila DSM 45079: 11 reactions and 1 gene.
The model file names no subsystems; reactions are grouped by the subsystem or pathway that their identifiers have in BiGG, VMH, KEGG or MetaCyc, so a group may be only a fragment of its pathway.

1. 3-methylbutanoic acid transport via diffusion (extracellular to periplasm)
   3-Methylbutanoic acid [extracellular space] <-> 3-Methylbutanoic acid [periplasm]

2. 3OXOADPt LPAREN ex RPAREN
   3-Oxoadipate [extracellular space] <-> 3-Oxoadipate [periplasm]

3. 4-hydroxybenzaldehyde transport via diffusion (extracellular to periplasm)
   4-Hydroxybenzaldehyde [extracellular space] <-> 4-Hydroxybenzaldehyde [periplasm]

4. Benzyl alcohol transport via diffusion (extraorganism to periplasm)
   Benzyl alcohol [periplasm] <-> Benzyl alcohol [extracellular space]

5. Deoxycytidine transport via diffusion (extracellular to periplasm)
   Deoxycytidine [extracellular space] <-> Deoxycytidine [periplasm]

6. Hexadecenoate transport via facilitated irreversible diffusion (extracellular to periplasm)
   Hexadecenoate (n-C16:1) [extracellular space] -> Hexadecenoate (n-C16:1) [periplasm]

7. 4-hydroxyphenylacetate transport via diffusion (extracellular to periplasm)
   4-Hydroxyphenylacetate [extracellular space] <-> 4-Hydroxyphenylacetate [periplasm]
   Genes: WP_082155873.1

8. Isobutyrate transport via diffusion (extracellular to periplasm)
   Isobutyrate [extracellular space] <-> Isobutyrate [periplasm]

9. Octadecanoate transport via facilitated irreversible diffusion (extracellular to periplasm)
   Octadecanoate (n-C18:0) [extracellular space] -> Octadecanoate (n-C18:0) [periplasm]

10. Octadecenoate (n-C18:1) transport via facilitated irreversible diffusion (extracellular to periplasm)
   Octadecenoate (n-C18:1) [extracellular space] -> Octadecenoate (n-C18:1) [periplasm]

11. Protoheme transport irreversible out via diffusion (periplasm to extracellular)
   Protoheme [periplasm] -> Protoheme [extracellular space]

Subsystem: Transport, Outer Membrane